1-deoxy-D-xylulose 5-phosphate biosynthesis in Pandoraea eparura

Class: Metabolic intermediate biosynthesis. Proteins placed by automatic annotation (unreviewed entries).

Sub-pathway: 1-deoxy-D-xylulose 5-phosphate from D-glyceraldehyde 3-phosphate and pyruvate
Step 1 of 1: 1-deoxy-D-xylulose-5-phosphate synthase (EC 2.2.1.7). Genes: dxs (PEP31012_03660, A0A5E4X365)
  D-glyceraldehyde 3-phosphate + pyruvate + H(+) = 1-deoxy-D-xylulose 5-phosphate + CO2 [RHEA:12605]
